Phosphatidylglycerol biosynthesis in Scaptodrosophila lebanonensis

Class: Phospholipid metabolism. Proteins placed by automatic annotation (unreviewed entries).

Sub-pathway: phosphatidylglycerol from CDP-diacylglycerol
Step 1 of 2: CDP-diacylglycerol--glycerol-3-phosphate 1-phosphatidyltransferase (EC 2.7.8.5). Genes: LOC115625206 (A0A6J2TKM3)
  a CDP-1,2-diacyl-sn-glycerol + sn-glycerol 3-phosphate = a 1,2-diacyl-sn-glycero-3-phospho-(1'-sn-glycero-3'-phosphate) + CMP + H(+) [RHEA:12593]
